# Solute transport > carrier-mediated transport > APC superfamily > AAAP family

Organism: Beta vulgaris subsp. vulgaris
Source: MapMan bin assignment (MapMan store resource 534)

Solute transport > carrier-mediated transport > APC superfamily > AAAP family > amino acid transporter (AAP) (9):
bv4_091160_zfua bv2_032750_hwas bv2_032760_rmmt bv_008940_grar bv9_222700_jdeg bv4_091170_uzgj bv4_078620_rija bv1_001670_oono bv1_013700_rqxi

Solute transport > carrier-mediated transport > APC superfamily > AAAP family > amino acid transporter (LHT) (9):
- bv3_056490_hthk
- bv3_056090_pfgw
- bv1_012830_aofx
- bv4_073280_aaao
- bv9_213160_nwfq
- bv6_155770_mtkq
- bv6_151520_csfx
- bv9_213170_wnyw
- bv9_213180_ixku

Solute transport > carrier-mediated transport > APC superfamily > AAAP family > proline transporter (ProT) (2):
- bv2_024520_zgac
- bv7_177140_sczh

Solute transport > carrier-mediated transport > APC superfamily > AAAP family > amino acid transporter (ANT) (1):
- bv6_135770_znoa

Solute transport > carrier-mediated transport > APC superfamily > AAAP family > auxin transporter (AUX/LAX) (4):
- bv9_214340_xemu
- bv1_000210_pnqr
- bv5_111820_qxws
- bv2_024010_oxac

Solute transport > carrier-mediated transport > APC superfamily > AAAP family > gamma-aminobutyric acid transporter (GAT) (3):
- bv5_099200_zpij
- bv9_210920_jfqt
- bv9_210940_fiqc

Solute transport > carrier-mediated transport > APC superfamily > AAAP family > solute transporter (AAAP) (22):
bv3_064630_wcnz, bv1_014600_qjpk, bv2_029700_pfgu, bv7_160560_rhfn, bv8_191850_yunr, bv2_046750_sdzn, bv2_028480_henh, bv2_029680_jmxw, bv9_222390_ntix, bv7_160550_xdnt, bv2_029670_gtkk, bv3_062920_ppmy, bv5_120840_yshq, bv2_047380_xtjy, bv9_222370_xsdy, bv7_168790_tsnx, bv2_046760_tquf, bv2_028490_gjou, bv9_222410_hdjf, bv2_040170_gzha, bv2_028450_ijnn, bv9_212950_aryc

Identifier: 24.2.3.4
Parent bin: Solute transport > carrier-mediated transport > APC superfamily
Child terms with annotated genes: Solute transport > carrier-mediated transport > APC superfamily > AAAP family > amino acid transporter (AAP) (9); Solute transport > carrier-mediated transport > APC superfamily > AAAP family > amino acid transporter (LHT) (9); Solute transport > carrier-mediated transport > APC superfamily > AAAP family > proline transporter (ProT) (2); Solute transport > carrier-mediated transport > APC superfamily > AAAP family > amino acid transporter (ANT) (1); Solute transport > carrier-mediated transport > APC superfamily > AAAP family > auxin transporter (AUX/LAX) (4); Solute transport > carrier-mediated transport > APC superfamily > AAAP family > gamma-aminobutyric acid transporter (GAT) (3); Solute transport > carrier-mediated transport > APC superfamily > AAAP family > solute transporter (AAAP) (22)
